A KEGG organism pathway
Organism: Diaphorobacter ruginosibacter (Prokaryotes > Bacteria > Betaproteobacteria > Diaphorobacter)
Projected from a reference pathway through KEGG orthologs, so not all of it need apply to this organism.
Only part of this genome's gene assignments is listed here.

## Reactions
  UDP-N-acetyl-alpha-D-glucosamine => UDP-3-O-(3-hydroxytetradecanoyl)-N-acetylglucosamine. (3R)-3-Hydroxytetradecanoyl-[acyl-carrier protein] + UDP-N-acetyl-alpha-D-glucosamine <=> Acyl-carrier protein + UDP-3-O-(3-hydroxytetradecanoyl)-N-acetylglucosamine (R04567, EC 2.3.1.129). Catalysed by UDP-N-acetylglucosamine acyltransferase: lpxA (H9K76_15205).
  UDP-3-O-(3-hydroxytetradecanoyl)-D-glucosamine => UDP-2,3-bis(3-hydroxytetradecanoyl)glucosamine. UDP-3-O-(3-hydroxytetradecanoyl)-D-glucosamine + (3R)-3-Hydroxytetradecanoyl-[acyl-carrier protein] <=> UDP-2,3-bis(3-hydroxytetradecanoyl)glucosamine + Acyl-carrier protein (R04550, EC 2.3.1.191). Catalysed by UDP-3-O-[3-hydroxymyristoyl] glucosamine N-acyltransferase: lpxD (H9K76_15215).
  UDP-2,3-bis(3-hydroxytetradecanoyl)glucosamine + Lipid X => Lipid A disaccharide. UDP-2,3-bis(3-hydroxytetradecanoyl)glucosamine + Lipid X <=> UDP + Lipid A disaccharide (R04606, EC 2.4.1.182). Catalysed by lipid-A-disaccharide synthase: lpxB (H9K76_15200).
  2,3,2'3'-Tetrakis(3-hydroxytetradecanoyl)-D-glucosaminyl-1,6-beta-D-glucosamine 1,4'-bisphosphate => 3-Deoxy-D-manno-octulosonyl-lipid IV(A). 2,3,2'3'-Tetrakis(3-hydroxytetradecanoyl)-D-glucosaminyl-1,6-beta-D-glucosamine 1,4'-bisphosphate + CMP-3-deoxy-D-manno-octulosonate <=> 3-Deoxy-D-manno-octulosonyl-lipid IV(A) + CMP (R04658, EC 2.4.99.12). Catalysed by 3-deoxy-D-manno-octulosonic-acid transferase: H9K76_10945.
  3-Deoxy-D-manno-octulosonyl-lipid IV(A) => KDO2-lipid IVA. 3-Deoxy-D-manno-octulosonyl-lipid IV(A) + CMP-3-deoxy-D-manno-octulosonate <=> KDO2-lipid IVA + CMP (R05074, EC 2.4.99.13). Catalysed by 3-deoxy-D-manno-octulosonic-acid transferase: H9K76_10945.
  1-Dephospho-KDO2-lipid A => 1-PEtN-KDO2-lipid A. Phosphatidylethanolamine + 1-Dephospho-KDO2-lipid A <=> Diacylglycerol + 1-PEtN-KDO2-lipid A (R12202, EC 2.7.8.43). Catalysed by lipid A ethanolaminephosphotransferase: H9K76_10825.
  KDO2-lipid A => KDO2-lipid A 1-(2-aminoethyl diphosphate). Phosphatidylethanolamine + KDO2-lipid A <=> Diacylglycerol + KDO2-lipid A 1-(2-aminoethyl diphosphate) (R11555, EC 2.7.8.43). Catalysed by lipid A ethanolaminephosphotransferase: H9K76_10825.
  KDO2-lipid A 1-(2-aminoethyl diphosphate) => KDO2-lipid A 1,4'-bis(2-aminoethyl diphosphate). Phosphatidylethanolamine + KDO2-lipid A 1-(2-aminoethyl diphosphate) <=> Diacylglycerol + KDO2-lipid A 1,4'-bis(2-aminoethyl diphosphate) (R11557, EC 2.7.8.43). Catalysed by lipid A ethanolaminephosphotransferase: H9K76_10825.
  KDO2-lipid A => (S)-2-Hydroxymyristate-modified lipid A. KDO2-lipid A + 2-Oxoglutarate + Oxygen <=> (S)-2-Hydroxymyristate-modified lipid A + Succinate + CO2 (R12210, EC 1.14.11.-). Catalysed by beta-hydroxylase: H9K76_01570.
  3-Deoxy-D-manno-octulosonyl-lipid IV(A) + CMP-3-deoxy-D-manno-octulosonate <=> Di[3-deoxy-D-manno-octulosonyl]-lipid IV(A) + CMP (R06285, EC 2.4.99.13). Catalysed by 3-deoxy-D-manno-octulosonic-acid transferase: H9K76_10945.

## Other genes on the map
  H9K76_00385: O-antigen ligase family protein [K02847; EC 2.4.99.26]
  H9K76_21390: phosphoethanolamine transferase [K19353; EC 2.7.8.-]

This pathway is Lipopolysaccharide biosynthesis - Diaphorobacter ruginosibacter.
KEGG pathway drg00540
Class: Metabolism > Glycan biosynthesis and metabolism

Lipopolysaccharide (LPS) is the major component of the outer membrane of Gram-negative bacteria consisting of three domains: a hydrophobic anchor called lipid A, a non-repeating core oligosaccharide (OS) and a repetitive glycan polymer called O-antigen or O-polysaccharide (O-PS). The enzymes for the biosynthesis of lipid A are well conserved among Gram-negative bacterial species. The core OS connecting lipid A with O-antigen is divided into inner and outer parts. Five core types, K-12 and R1-R4, are identified in Escherichia coli, with the common inner part composed of Kdo (ketodeoxyoctulosonic acid) and Hep (heptose) residues and the outer part made of various sugar residues. O-antigen is the most variable part used for serotyping of pathogenic Escherichia coli, where about 170 types are known. All three domains are involved in toxicity, pathogenicity, antimicrobial resistance and other activities.
